# Cell wall organisation > hemicellulose > xyloglucan > modification and degradation > 1,6-alpha-xylosidase

Organism: Oryza brachyantha
Source: MapMan bin assignment (PLAZA 5.0)

Genes assigned to this bin (1):
- LOC102721487 (alpha-xylosidase 1)

Identifier: 21.2.1.2.5
Parent bin: Cell wall organisation > hemicellulose > xyloglucan > modification and degradation
